coenzyme A biosynthesis II (eukaryotic)

Organism: Zea mays B73
Source: MaizeGDB_E2P2_B73 E2P2 pathway table (computationally predicted pathway/genome database)

Reactions in order:
1. (R)-4'-phosphopantothenate + L-cysteine + ATP => H+ + (R)-4'-phosphopantothenoyl-L-cysteine + diphosphate + AMP (EC 6.3.2.51; RXN66-555)
   no enzyme is linked to this step in the database
2. H+ + (R)-4'-phosphopantothenoyl-L-cysteine => 4'-phosphopantetheine + CO2 (EC 4.1.1.36; P-PANTOCYSDECARB-RXN)
   enzyme: phosphopantothenoylcysteine decarboxylase, encoded by Zm00001eb005060, Zm00001eb120850, Zm00001eb373930
3. H+ + 4'-phosphopantetheine + ATP => 3'-dephospho-CoA + diphosphate (EC 2.7.7.3; PANTEPADENYLYLTRAN-RXN)
   enzyme: pantetheine-phosphate adenylyltransferase, encoded by Zm00001eb231510, Zm00001eb301320
4. 3'-dephospho-CoA + ATP => coenzyme A + ADP + H+ (EC 2.7.1.24; DEPHOSPHOCOAKIN-RXN)
   enzyme: dephospho-CoA kinase, encoded by Zm00001eb041190, Zm00001eb341290

Genes (7): Zm00001eb005060, Zm00001eb120850, Zm00001eb373930, Zm00001eb231510, Zm00001eb301320, Zm00001eb041190, Zm00001eb341290

Identifier: PWY-7851
Synonyms: CoA biosynthesis
Pathway class: Coenzyme A Biosynthesis
Linked pathways: (R)-4'-phosphopantothenate -> phosphopantothenate biosynthesis I
Evidence in the reference record: computational

Summary (from the reference record of this pathway):
General Background Coenzyme A (CoA) is a cofactor of ubiquitous occurrence in plants, bacteria, and animals needed in a large number of enzymatic reactions central to intermediary metabolism, including the oxidation of fatty acids, carbohydrates, and amino acids. Coenzyme A is the common acyl carrier in prokaryotic and eukaryotic cells required for a multitude of reactions for both biosynthetic and degradative pathways amongst others forming derivatives that are key intermediates in energy metabolism [PMID 16415216]. The biosynthesis of CoA is of equal importance with regard to its recognition as a target for antibacterial drug discovery and to the association of human neurodegenerative disorder with mutations in EC 2.7.1.33, pantothenate kinase [PMID 15893380]. About This Pathway The CoA biosynthesis precursor 3-methyl-2-oxobutanoate is an intermediate in the synthesis of L-valine (see L-valine biosynthesis). This compound is converted in two steps to (R)-pantoate, as shown in phosphopantothenate biosynthesis I. The latter is converted into (R)-4'-phosphopantothenate is two steps, involving a β-alanine ligase and a kinase. In most organsims the ligase acts before the kinase (EC 6.3.2.1, pantoate—β-alanine ligase (AMP-forming) followed by EC 2.7.1.33, pantothenate kinase, as described in phosphopantothenate biosynthesis I and phosphopantothenate biosynthesis II. However, in archaea the order is reversed, and EC 2.7.1.169, pantoate kinase acts before EC 6.3.2.36, 4-phosphopantoate—β-alanine ligase, as described in phosphopantothenate biosynthesis III (archaebacteria). The kinases are feedback inhibited by CoA itself, accounting for the primary regulatory mechanism of CoA biosynthesis. The addition of L-cysteine to (R)-4'-phosphopantothenate, resulting in the formation of (R)-4'-phosphopantothenoyl-L-cysteine (PPC), is followed by decarboxylation of PPC to 4'-phosphopantetheine. The ultimate reaction is catalyzed by EC 2.7.1.24, dephospho-CoA kinase, which converts 4'-phosphopantetheine to CoA. All enzymes of this pathway are essential for growth. The reactions in the biosynthetic route towards CoA are identical in most organisms, although there are differences in the functionality of the involved enzymes. In plants every step is catalyzed by single monofunctional enzymes, whereas in bacteria and mammals bifunctional enzymes are often employed [PMID 16415216]. About this pathway in yeast The conversion of (R)-4'-phosphopantothenoyl-L-cysteine to 4'-phosphopantetheine is catalyzed by EC 4.1.1.36, phosphopantothenoylcysteine decarboxylase. In Saccharomyces cerevisiae this is a unique heterotrimeric enzyme encoded by three genes, CAB3, SIS2 and VHS3 which although similar in structure are irreplaceable and fulfill distinctive essential functions in the protein complex. Two of the three genes, SIS2 and VHS3, are moonlighting proteins which are not only involved as PPCDC subunits in CoA biosynthesis but also known to be inhibitors/negative regulators of the serine/threonine protein phosphatase Ppz1 [PMID 9636153, 11856338, 15192104]. Hence, this enzyme complex stands as an example of cross-talks between metabolic and signaling pathways indicating the possibility of exerting regulatory influence from one pathway to another [PMID 19915531].
